L-methionine biosynthesis II (plants)

Organism: Amborella trichopoda
Source: AmborellaCyc enzyme list, placed on PMN pathways by enzyme name (computationally predicted pathway/genome database)

Identifier: PWY-702
Synonyms: L-methionine biosynthesis via O-phospho-homoserine
Pathway class: L-methionine De Novo Biosynthesis
Part of: superpathway of L-lysine, L-threonine and L-methionine biosynthesis II
Evidence in the reference record: computational

Summary (from the reference record of this pathway):
Methionine biosynthesis in plants differs from that in microorganisms. O-phospho-homoserine, instead of O-succinyl-homoserine, is the intermediate converting homoserine to cystathionine. Plants can utilize 5-methyltetrahydropteroyltriglutamate, S-methylmethionine, and S-adenosylmethionine as methyl donors in converting homocysteine to methionine.

Reactions in order:
1. L-homoserine + ATP => H+ + O-phospho-L-homoserine + ADP (EC 2.7.1.39; HOMOSERKIN-RXN)
   enzyme: homoserine kinase, encoded by V1.0_SCAFFOLD00154.31, V1.0_SCAFFOLD00041.39
2. L-cysteine + O-phospho-L-homoserine => L-cystathionine + phosphate (EC 2.5.1.48; CYSPH-RXN)
   no enzyme is linked to this step in the database
3. L-cystathionine => 2-aminoprop-2-enoate + L-homocysteine (EC 4.4.1.8; RXN-15131)
   no enzyme is linked to this step in the database
4. 2-aminoprop-2-enoate => 2-iminopropanoate (RXN-15124; spontaneous)
5. 2-iminopropanoate + H2O => pyruvate + ammonium (EC 3.5.99.10; RXN-15127; spontaneous)
   enzyme: 2-iminopropanoate deaminase, encoded by V1.0_SCAFFOLD00031.29, V1.0_SCAFFOLD00037.29, V1.0_SCAFFOLD00037.30
6. 5-methyltetrahydropteroyl tri-L-glutamate + L-homocysteine => tetrahydropteroyl tri-L-glutamate + L-methionine (EC 2.1.1.14; HOMOCYSMET-RXN)
   enzyme: cobalamin-independent homocysteine transmethylase, encoded by V1.0_SCAFFOLD00004.99, V1.0_SCAFFOLD00078.85
   follows step 3

Genes (7): V1.0_SCAFFOLD00154.31, V1.0_SCAFFOLD00041.39, V1.0_SCAFFOLD00031.29, V1.0_SCAFFOLD00037.29, V1.0_SCAFFOLD00037.30, V1.0_SCAFFOLD00004.99, V1.0_SCAFFOLD00078.85
